Pathway: Butanoate metabolism - Dehalococcoides mccartyi BAV1
KEGG pathway deb00650
Organism: Dehalococcoides mccartyi BAV1 (Prokaryotes > Bacteria > Chloroflexota > Dehalococcoides)
The steps and any description are KEGG's general ones. This genome's genes are matched to them by orthology.
Class: Metabolism > Carbohydrate metabolism

Reactions:
Pyruvate => (S)-2-Acetolactate. (S)-2-Acetolactate + CO2 <=> 2 Pyruvate (R00226, EC 2.2.1.6). Catalysed by acetolactate synthase I/II/III large subunit: DehaBAV1_0752; acetolactate synthase I/III small subunit: DehaBAV1_0751.
Pyruvate => Acetyl-CoA. 2 Reduced ferredoxin + Acetyl-CoA + CO2 + 2 H+ <=> 2 Oxidized ferredoxin + Pyruvate + CoA (R01196, EC 1.2.7.1). Catalysed by pyruvate ferredoxin oxidoreductase alpha subunit: DehaBAV1_0658; pyruvate ferredoxin oxidoreductase beta subunit: DehaBAV1_0659; pyruvate ferredoxin oxidoreductase delta subunit: DehaBAV1_0657; pyruvate ferredoxin oxidoreductase gamma subunit: DehaBAV1_0656.

Compounds on the reference map, across all species:
Pyruvate; Acetyl-CoA; L-Glutamate; 2-Oxoglutarate; Succinate; Succinyl-CoA; Fumarate; Methanol; Butanoyl-CoA; Acetoacetate; Acetone; Succinate semialdehyde; Butanoic acid; Acetoacetyl-CoA; 4-Aminobutanoate; (S)-3-Hydroxy-3-methylglutaryl-CoA; (R)-Malate; Diacetyl; (R)-Acetoin; Crotonoyl-CoA; 4-Hydroxybutanoic acid; (R)-3-Hydroxybutanoate; (S)-3-Hydroxybutanoyl-CoA; Maleic acid; Butanal; (S)-Acetoin; Propan-2-ol; Vinylacetyl-CoA; Glutaconyl-1-CoA; Butanoylphosphate; 2-Hydroxyglutarate; (R,R)-Butane-2,3-diol; (S,S)-Butane-2,3-diol; 2-Hydroxyglutaryl-CoA; (R)-3-Hydroxybutanoyl-CoA; (R)-3-((R)-3-Hydroxybutanoyloxy)butanoate; (S)-2-Acetolactate; 1-Butanol; Poly-beta-hydroxybutyrate; 3-Butynoate; 3-Butyn-1-al; 3-Butyn-1-ol; 4-Hydroxybutyryl-CoA; Methyl acetate; meso-2,3-Butanediol; Propane; Butane

Related pathways:
Glycolysis / Gluconeogenesis; Citrate cycle (TCA cycle); Alanine, aspartate and glutamate metabolism; Arginine and proline metabolism; Pyruvate metabolism; Vitamin B6 metabolism
